L-valine degradation in Opisthorchis felineus

Class: Amino-acid degradation. Proteins placed by automatic annotation (unreviewed entries).

Member: 3-hydroxyisobutyrate dehydrogenase (EC 1.1.1.31). Genes: CRM22_003243 (A0A4S2M270)
  3-hydroxy-2-methylpropanoate + NAD(+) = 2-methyl-3-oxopropanoate + NADH + H(+) [RHEA:17681]
Member: 3-hydroxyisobutyryl-CoA hydrolase (EC 3.1.2.4). Genes: CRM22_004168 (A0A4S2LXI6)
  3-hydroxy-2-methylpropanoyl-CoA + H2O = 3-hydroxy-2-methylpropanoate + CoA + H(+) [RHEA:20888]
